Organism: Solanum tuberosum
Source: MapMan bin assignment (Mercator4 v7, UniTato)

Genes assigned to this bin (2):
- Soltu.DM.02G005410
- Soltu.DM.08G029510

MapMan bin: Plant reproduction > gametogenesis > male gametophyt > intine formation > transcriptional co-activator *(NMDM1/2)
Identifier: 28.1.1.11.2
Parent bin: Plant reproduction > gametogenesis > male gametophyt > intine formation
